pyrimidine salvage pathway

Organism: Solanum tuberosum
Source: PotatoCyc table of 20230103 (computationally predicted pathway/genome database)

Identifier: PWYQT-4445
Pathway class: Pyrimidine Nucleotide Biosynthesis
Linked pathways: 5-phospho-α-D-ribose 1-diphosphate -> PRPP biosynthesis; UMP -> UMP biosynthesis I

Summary (from the reference record of this pathway):
General background: Pyrimidine nucleotide are essential compounds required in a plethora of metabolic events that ensure normal growth, development and reproduction of plants [PMID 16669783]. As true for the nucleotides fabricated in the superpathway of purine nucleotides de novo biosynthesis I pyrimidines are produced in a energy consuming biosynthetic pathway (see UMP biosynthesis), hence plants have developed ways to recycle nucleosides and components in metabolic low-cost pathways such as in the pyrimidine salvage pathway (this pathway). It appears that a tight correlation exists in plants which connects pyrimidine de novo biosynthesis and salvage pathway in a coordinately regulated manner [PMID 15820655]. When cells are at rest the demand for nucleotides can be generally satisfied by reusing preformed nucleosides and bases through the corresponding salvage pathways. It has also been reported that in time of high requisition such as germination, pollen tube growth, flowering, and seed set the salvage pathway appears to be the preferred source for nucleotide production during the first few hours which only later on switches over to the de novo biosynthesis of pyrimidine nucleotides [PMID 14977572]. About the pathway: Uridine 5'-monophosphate (UMP) is the end product of the de novo biosynthesis. UMP can be recycled via two compounds involved in pyrimidine metabolism, i.e. the base uracil and the nucleoside uridine. Uracil is the only base that can be directly reused whereas pyrimidine nucleosides such as uridine and cytidine are restored to their corresponding nucleotides UMP and CMP, respectively [PMID 5075284]. The only enzyme that has been functionally characterized in the Arabidopsis pathway is the bi-functional uridine kinase/ uracil phosphoribosyltransferase (AtUK/UPRT1). The uridine kinase activity was found in the N-terminal region of the gene whereas the uracil phosphoribosyltransferase activity was located in the C-terminal region. The molecular function of UK, i.e. catalyzing the formation of uridine 5'-monophosphate (UMP) from uridine and adenine 5'-triphosphate (ATP) and UPRT, i.e. catalyzing the formation of UMP from uracil and phosphoribosyl-α-1-pyrophosphate (PRPP), respectively was confirmed in mutants and double mutants of E. coli [PMID 17143579]. It has been shown that certain enzymes involved in salvage pathways e.g. uracil phosphoribosyltransferase (UPRT) exist in small gene families in plants with the isoforms being differentially expressed either in the cytosol or plastids [PMID 15806101] [PMID 14593172]. The two other enzymes of the Arabidopsis pyrimidine salvage pathway, i.e. the pyrimidin specific 5'-nucleotidase (EC 3.1.3.5) and the uridine nucleosidase (EC 3.2.2.3) have not yet been cloned and remain to be characterized.

Reaction steps:
1. uridine + H2O => D-ribofuranose + uracil (EC 3.2.2.3; URIDINE-NUCLEOSIDASE-RXN)
   enzyme: uridine nucleosidase, encoded by Soltu.DM.01G021660, Soltu.DM.09G003350, Soltu.DM.09G004570, Soltu.DM.09G012740, Soltu.DM.11G012100, Soltu.DM.11G012640
   follows step 3
2. 5-phospho-α-D-ribose 1-diphosphate + uracil => diphosphate + UMP (EC 2.4.2.9; URACIL-PRIBOSYLTRANS-RXN)
   enzyme: uracil phosphoribosyltransferase, encoded by Soltu.DM.02G010550, Soltu.DM.06G019840, Soltu.DM.07G024660, Soltu.DM.07G027730, Soltu.DM.09G001630, Soltu.DM.10G001030
3. UMP + H2O => uridine + phosphate (EC 3.1.3.5; RXNQT-4150)
   enzyme: 5'-nucleotidase, encoded by Soltu.DM.S002440, Soltu.DM.12G002150, Soltu.DM.11G007550, Soltu.DM.11G007530, Soltu.DM.11G007510, Soltu.DM.11G007490, Soltu.DM.09G024310, Soltu.DM.07G001300, Soltu.DM.06G022530, Soltu.DM.06G015470, Soltu.DM.06G015450, Soltu.DM.04G035450, Soltu.DM.03G036530
   follows step 4
4. uridine + GTP => H+ + UMP + GDP (EC 2.7.1.48; URKI-RXN)
   no enzyme is linked to this step in the database

Genes (25): Soltu.DM.01G021660, Soltu.DM.09G003350, Soltu.DM.09G004570, Soltu.DM.09G012740, Soltu.DM.11G012100, Soltu.DM.11G012640, Soltu.DM.02G010550, Soltu.DM.06G019840, Soltu.DM.07G024660, Soltu.DM.07G027730, Soltu.DM.09G001630, Soltu.DM.10G001030, Soltu.DM.S002440, Soltu.DM.12G002150, Soltu.DM.11G007550, Soltu.DM.11G007530, Soltu.DM.11G007510, Soltu.DM.11G007490, Soltu.DM.09G024310, Soltu.DM.07G001300, Soltu.DM.06G022530, Soltu.DM.06G015470, Soltu.DM.06G015450, Soltu.DM.04G035450, Soltu.DM.03G036530
